# Photosynthesis > photophosphorylation > photosystem II > LHC-II complex > component LHCb5

Organism: Miscanthus sinensis
Source: MapMan bin assignment (PLAZA 5.0)

Genes assigned to this bin (2):
- Misin09G087500
- Misin10G067400

Identifier: 1.1.1.1.3
Parent bin: Photosynthesis > photophosphorylation > photosystem II > LHC-II complex
